Organism: Arabidopsis lyrata
Source: PlantRegMap
Method: promoter scan with the factor's binding motif, no further support

Genes with the motif in their promoter (589):
311676, 311711, 311954, 314007, 314206, 314403, 315476, 315717, 316211, 316772, 317222, 317232, 317998, 318060, 319184, 319526, 319606, 320281, 320646, 320698, 320998, 321223, 321537, 322297, 322596,
322924, 323014, 323016, 323041, 323063, 323380, 323529, 325322, 325778, 328146, 329375, 330505, 330553, 330612, 331355, 332429, 333169, 333335, 334843, 335387, 335508, 336232, 337336, 337670, 337708,
337888, 338829, 338919, 339433, 340534, 340623, 342182, 342282, 342623, 342808, 343018, 343514, 343582, 343665, 344496, 345096, 345668, 346083, 346283, 347015, 348799, 350576, 351825, 352125, 352229,
353053, 353556, 353787, 353788, 354756, 356657, 356670, 356853, 357627, 357728, 358858, 359012, 359033, 470268, 470376, 470488, 470494, 470600, 470604, 470768, 471079, 471237, 471467, 471468, 471873,
471935, 472005, 472010, 472107, 472171, 472225, 472262, 472263, 472349, 472352, 472583, 472615, 472780, 472976, 473425, 473602, 473796, 474085, 474170, 474200, 474227, 474560, 474625, 474640, 474841,
474855, 474954, 475030, 475103, 475127, 475417, 475446, 475521, 475586, 475629, 475769, 475786, 475894, 476051, 476148, 476752, 476838, 476936, 477611, 478362, 478434, 478632, 478721, 479477, 479532,
479541, 479878, 479955, 479983, 479996, 480001, 480015, 480348, 480399, 480402, 480557, 480711, 480767, 480913, 481210, 481211, 481293, 481397, 481564, 481876, 482168, 482185, 482736, 484379, 484576,
484701, 484774, 484935, 484989, 485095, 485277, 485296, 485304, 485602, 485791, 485794, 486059, 486060, 486110, 486449, 486472, 486550, 486614, 486765, 486835, 486972, 487101, 487211, 487214, 487440,
487648, 487659, 487973, 488082, 488115, 488267, 488314, 488352, 488377, 488379, 488440, 488588, 488674, 488786, 489131, 489351, 489455, 489456, 490075, 490172, 490214, 490642, 490643, 490839, 490911,
490984, 491230, 491276, 491623, 491722, 491767, 491802, 492269, 492548, 492734, 492888, 492970, 493005, 493178, 493544, 493692, 493905, 494086, 494346, 494504, 494659, 495077, 495081, 495082, 495196,
495225, 495341, 495600, 495626, 495732, 496545, 496562, 496623, 496759, 496939, 497008, 497170, 497373, 887559, 887642, 887847, 888203, 888825, 889195, 889426, 889815, 889841, 889849, 889850, 889852,
890434, 891028, 891115, 891202, 891304, 891374, 891547, 891601, 891726, 892456, 893297, 894149, 894414, 894432, 894442, 894833, 895109, 895324, 895520, 895565, 896329, 896356, 896359, 896474, 896748,
896947, 897167, 897251, 897258, 897270, 897887, 898329, 898505, 898522, 898662, 899060, 899745, 899746, 899849, 899853, 900120, 900123, 900450, 900563, 900570, 902192, 904097, 904110, 904328, 905007,
905056, 905294, 905355, 905580, 905663, 906179, 906322, 906745, 907056, 907173, 907330, 907445, 907990, 908190, 908534, 908719, 909036, 909830, 910584, 911245, 911955, 912067, 912851, 913232, 913385,
913423, 914329, 914883, 915018, 915119, 915422, 915603, 915669, 915736, 915751, 915786, 915980, 916001, 916047, 916237, 916349, 916395, 917019, 917466, 918482, 918675, 918809, 919230, 919838, 919851,
919978, 920128, 920839, 921359, 921440, 921531, 921649, 921650, 921984, 922183, 922296, 922306, 922337, 922626, 922951, 923105, 923168, 923426, 923548, 924089, 924098, 924131, 924422, 924583, 924652,
924774, 924783, 925006, 925113, 925239, 925746, 925795, 925867, 925925, 925926, 925942, 926261, 926585, 926592, 926593, 926773, 926990, 927239, 927655, 928699, 929307, 929488, 929843, 929977, 930150,
930151, 930217, 930412, 930435, 930450, 930475, 930528, 930559, 930560, 930567, 930649, 930779, 930817, 930961, 931079, 931160, 931249, 931706, 931792, 931834, 931863, 931957, 931964, 932118, 932132,
932197, 932364, 932431, 932623, 933102, 933306, 933370, 933374, 933396, 933399, 933443, 933453, 933679, 933813, 933830, 933831, 933837, 933887, 933900, 933988, 934018, 934391, 934420, 934439, 934539,
934787, 934977, 935128, 935131, 935280, 935315, 935423, 935481, 935557, 935947, 935949, 935972, 936065, 936327, 936633, 936963, 936968, 937228, 937299, 937443, 937728, 937812, 937922, 937952, 938128,
938418, 938640, 939077, 939229, 939284, 939566, 939716, 939867, 939954, 939997, 940009, 940223, 940275, 940424, 940438, 940706, 940863, 940881, 941784, 941786, 941803, 942129, 942373, 942782, 942910,
942918, 943001, 943016, 943018, 943306, 943335, 943377, 943386, 943395, 943443, 943656, 943703, 943974, 944364, 944384, 944385, 944631, 944635, 944923, 944962, 945132, 945453, 945805, 946602, 946820,
947013, 947028, 947059, 947103, 947238, 947471, 947750, 947860, 947866, 947867, 947874, 947990, 948397, 948686, 948899, 948943, 949064, 949173, 949298, 949519, 949548, 949919, 950057, 950538, 950662,
951178, 951181, 951726, 951776, 951805, 951834, 951982, 952007, 952170, 952312, 952400, 952533, 952586, 952616

Regulon: 477665 targets
